Organism: Hoylesella marshii DSM 16973 = JCM 13450. Proteins placed by automatic annotation (unreviewed entries).

Sub-pathway: protein N(6)-(lipoyl)lysine from lipoate
Step 1 of 2: lipoate--protein ligase (EC 6.3.1.20). Genes: lplA (HMPREF0658_2042, E0NV37)
  L-lysyl-[lipoyl-carrier protein] + (R)-lipoate + ATP = N(6)-[(R)-lipoyl]-L-lysyl-[lipoyl-carrier protein] + AMP + diphosphate + H(+) [RHEA:49288]

Pathway: protein lipoylation via exogenous pathway (protein modification) in Hoylesella marshii DSM 16973 = JCM 13450.
